Type X secretion system in Aquitalea magnusonii H3

Genome GCF_002217795.2 (Betaproteobacteria); 1 of 6 orthologous groups present.

- ChiX, Type X secretion system peptidoglycan hydrolase component ChiX (COG6078): DLM_RS08045 (WP_231960131.1, 283 aa), DLM_RS13660 (WP_089084520.1, 135 aa)
Not found in this genome: ChiW (COG6077), ChiY (COG6079), ChiZ (COG6080), LydA (COG6081), ZliS (COG3926)
